Lipopolysaccharide Biosynthesis / Recycling in alpha proteobacterium HIMB59
Subsystem of KBase model GCF_000299115.1, a genome-scale metabolic model of alpha proteobacterium HIMB59. It holds 10 reactions.
The model file names no subsystems; reactions are grouped by the subsystem or pathway that their identifiers have in BiGG, VMH, KEGG or MetaCyc, so a group may be only a fragment of its pathway.

1. LPS heptose kinase I (LPS core synthesis) (rxn08708_c0)
   ATP + heptosyl-heptosyl-kdo2-lipidA => ADP + 4 H+ + phospho-heptosyl-heptosyl-kdo2-lipidA  (cytosol)

2. heptosyltransferase III (LPS core synthesis) (rxn08712_c0)
   ADP-L-glycero-D-manno-heptose + phospho-heptosyl-heptosyl-kdo2-lipidA => ADP + heptosyl-phospho-heptosyl-heptosyl-kdo2-lipidA  (cytosol)

3. LPS heptose kinase II (LPS core synthesis) (rxn08709_c0)
   ATP + heptosyl-phospho-heptosyl-heptosyl-kdo2-lipidA => ADP + H+ + phospho-heptosyl-phospho-heptosyl-heptosyl-kdo2-lipidA  (cytosol)

4. 3-deoxy-D-manno-octulosonic acid transferase III (LPS core biosynthesis) (rxn08954_c0)
   CMP-KDO + phospho-heptosyl-phospho-heptosyl-heptosyl-kdo2-lipidA => CMP + H+ + kdo-phospho-heptosyl-phospho-heptosyl-heptosyl-kdo2-lipidA  (cytosol)

5. rhamnosyltransferase I (LPS core biosynthesis) (rxn09225_c0)
   4 H+ + dTDP-rhamnose + kdo-phospho-heptosyl-phospho-heptosyl-heptosyl-kdo2-lipidA => dTDP + inner core oligosaccharide lipid A  (cytosol)

6. glucosyltransferase I (LPS core synthesis) (rxn08618_c0)
   UDP-glucose + inner core oligosaccharide lipid A => UDP + 4 H+ + glucosyl-inner core oligosaccharide lipid A  (cytosol)

7. galactosyltransferase I (LPS core synthesis) (rxn08583_c0)
   UDP-glucose + glucosyl-inner core oligosaccharide lipid A => UDP + galactosyl-glucosyl-inner core oligosaccharide lipid A  (cytosol)

8. glucosyltransferase II (LPS core synthesis) (rxn08619_c0)
   UDP-glucose + galactosyl-glucosyl-inner core oligosaccharide lipid A => UDP + glucosyl-galactosyl-glucosyl-inner core oligosaccharide lipid A  (cytosol)

9. glucosyltransferase III (LPS core synthesis) (rxn08620_c0)
   UDP-glucose + glucosyl-galactosyl-glucosyl-inner core oligosaccharide lipid A => UDP + glucosyl-glucosyl-galactosyl-glucosyl-inner core oligosaccharide lipid A  (cytosol)

10. heptosyltransferase IV (LPS core synthesis) (rxn08713_c0)
   ADP-L-glycero-D-manno-heptose + glucosyl-glucosyl-galactosyl-glucosyl-inner core oligosaccharide lipid A => ADP + core oligosaccharide lipid A  (cytosol)